DTDP-L-rhamnose biosynthesis in Paenirhodobacter huangdaonensis

Class: Carbohydrate biosynthesis. Proteins placed by automatic annotation (unreviewed entries).

Member: dTDP-4-dehydrorhamnose 3,5-epimerase (EC 5.1.3.13). Genes: rfbC (EOW66_12345, A0A3S3LZ02)
  dTDP-4-dehydro-6-deoxy-alpha-D-glucose = dTDP-4-dehydro-beta-L-rhamnose [RHEA:16969]
Member: dTDP-4-dehydrorhamnose reductase (EC 1.1.1.133). Genes: rfbD (EOW66_12335, A0A443LRF4)
  dTDP-beta-L-rhamnose + NADP(+) = dTDP-4-dehydro-beta-L-rhamnose + NADPH + H(+) [RHEA:21796]
